Pathway: Mismatch repair - Candidatus Methylopumilus turicensis
KEGG pathway mbac03430
Organism: Candidatus Methylopumilus turicensis (Prokaryotes > Bacteria > Betaproteobacteria > Methylopumilus)
The steps and any description are KEGG's general ones. This genome's genes are matched to them by orthology.
Class: Genetic Information Processing > Replication and repair

DNA mismatch repair (MMR) is a highly conserved biological pathway that plays a key role in maintaining genomic stability. MMR corrects DNA mismatches generated during DNA replication, thereby preventing mutations from becoming permanent in dividing cells. MMR also suppresses homologous recombination and was recently shown to play a role in DNA damage signaling. Defects in MMR are associated with genome-wide instability, predisposition to certain types of cancer including HNPCC, resistance to certain chemotherapeutic agents, and abnormalities in meiosis and sterility in mammalian systems. The Escherichia coli MMR pathway has been extensively studied and is well characterized. In E. coli, the mismatch-activated MutS-MutL-ATP complex licenses MutH to incise the nearest unmethylated GATC sequence. UvrD and an exonuclease generate a gap. This gap is filled by pol III and DNA ligase. The GATC sites are then methylated by Dam. Several human MMR proteins have been identified based on their homology to E. coli MMR proteins. These include human homologs of MutS and MutL. Although E. coli MutS and MutL proteins are homodimers, human MutS and MutL homologs are heterodimers. The role of hemimethylated dGATC sites as a signal for strand discrimination is not conserved from E. coli to human. Human MMR is presumed to be nick-directed in vivo, and is thought to discriminate daughter and template strands using a strand-specific nick.

## Genes
mutS (BN1209_1101): methyl-directed mismatch repair protein [K03555]
mutL (BN1209_0902): DNA mismatch repair protein MutL [K03572]
uvrD (BN1209_0299): DNA helicase II [K03657; EC 5.6.2.4]
xseA (BN1209_0652): Exodeoxyribonuclease 7 large subunit [K03601; EC 3.1.11.6]
xseB (BN1209_0451): Exodeoxyribonuclease 7 small subunit [K03602; EC 3.1.11.6]
recJ (BN1209_1264): Single-stranded-DNA-specific exonuclease RecJ [K07462; EC 3.1.-.-]
ssb (BN1209_1734): Single-stranded DNA-binding protein [K03111]
dnaE (BN1209_0723): DNA polymerase III alpha subunit [K02337; EC 2.7.7.7]
dnaN (BN1209_0002): DNA polymerase III, beta subunit [K02338; EC 2.7.7.7]
dnaX (BN1209_0796): DNA polymerase III/DNA elongation factor III, tau and gamma subunits [K02343; EC 2.7.7.7]
holA (BN1209_0399): DNA polymerase III, delta subunit [K02340; EC 2.7.7.7]
BN1209_0881: DNA polymerase III, delta prime subunit [K02341; EC 2.7.7.7]
dnaQ (BN1209_1012): DNA polymerase III, epsilon subunit [K02342; EC 2.7.7.7]
polC (BN1209_1398): DNA polymerase III, epsilon subunit [K02342; EC 2.7.7.7]
BN1209_0174: DNA polymerase III, chi subunit [K02339; EC 2.7.7.7]
ligA (BN1209_0889): DNA ligase, NAD(+)-dependent [K01972; EC 6.5.1.2]
